Nicotinate and nicotinamide metabolism - Varunaivibrio sulfuroxidans
KEGG pathway vsu00760
Organism: Varunaivibrio sulfuroxidans (Prokaryotes > Bacteria > Alphaproteobacteria > Varunaivibrio)
Derived from the reference map by orthology, which does not show that the pathway is active here.
Class: Metabolism > Metabolism of cofactors and vitamins

NAD biosynthesis, aspartate => quinolinate => NAD (module M00115, complete in this genome)
(1) L-Aspartate => Iminoaspartate. L-Aspartate + Oxygen <=> Iminoaspartate + Hydrogen peroxide (R00481, EC 1.4.3.16). Catalysed by L-aspartate oxidase: nadB (P3M64_03825).
(2) Iminoaspartate => Quinolinate. Quinolinate + 2 H2O + Orthophosphate <=> Iminoaspartate + Glycerone phosphate (R04292, EC 2.5.1.72). Catalysed by quinolinate synthase: nadA (P3M64_03815).
(3) Quinolinate => Nicotinate D-ribonucleotide. Nicotinate D-ribonucleotide + Diphosphate + CO2 <=> Quinolinate + 5-Phospho-alpha-D-ribose 1-diphosphate (R03348, EC 2.4.2.19). Catalysed by nicotinate-nucleotide pyrophosphorylase (carboxylating): nadC (P3M64_03820).
(4) Nicotinate D-ribonucleotide <=> Deamino-NAD+. ATP + Nicotinate D-ribonucleotide <=> Diphosphate + Deamino-NAD+ (R03005, EC 2.7.7.18). Catalysed by nicotinate-nucleotide adenylyltransferase: P3M64_04935.
(5) Deamino-NAD+ => NAD+. ATP + Deamino-NAD+ + Ammonia <=> AMP + Diphosphate + NAD+ (R00189, EC 6.3.1.5). Catalysed by NAD+ synthase: P3M64_10545.

Further reactions
- Succinate semialdehyde => Succinate. Succinate semialdehyde + NAD+ + H2O <=> Succinate + NADH + H+ (R00713, EC 1.2.1.16). Catalysed by succinate-semialdehyde dehydrogenase / glutarate-semialdehyde dehydrogenase: gabD (P3M64_10520), P3M64_05590.
- Succinate semialdehyde => Succinate. Succinate semialdehyde + NADP+ + H2O <=> Succinate + NADPH + H+ (R00714, EC 1.2.1.16, 1.2.1.79). Catalysed by succinate-semialdehyde dehydrogenase / glutarate-semialdehyde dehydrogenase: gabD, P3M64_05590.
- Nicotinate => 6-Hydroxynicotinate. Nicotinate + NADP+ + H2O <=> 6-Hydroxynicotinate + NADPH + H+ (R01720, EC 1.17.1.5). Catalysed by nicotinate dehydrogenase medium molybdopterin subunit: P3M64_05615.
- Nicotinate D-ribonucleotide => Nicotinate D-ribonucleoside. Nicotinate D-ribonucleotide + H2O <=> Nicotinate D-ribonucleoside + Orthophosphate (R03346, EC 3.1.3.5). Catalysed by 5'/3'-nucleotidase: surE (P3M64_01430).
- Nicotinate D-ribonucleoside <=> Nicotinate. Nicotinate D-ribonucleoside + Orthophosphate <=> Nicotinate + alpha-D-Ribose 1-phosphate + H+ (R02295, EC 2.4.2.1). Catalysed by purine-nucleoside phosphorylase: P3M64_04125.
- Deamino-NAD+ => Nicotinate D-ribonucleotide. Deamino-NAD+ + H2O <=> AMP + Nicotinate D-ribonucleotide (R03004, EC 3.6.1.22, 3.6.1.9). Catalysed by NAD+ diphosphatase: nudC (P3M64_08440); nucleoside triphosphate diphosphatase: mazG (P3M64_01970).
- NAD+ => Nicotinamide D-ribonucleotide. NAD+ + H2O <=> AMP + Nicotinamide D-ribonucleotide (R00103, EC 3.6.1.22, 3.6.1.9). Catalysed by NAD+ diphosphatase: nudC; nucleoside triphosphate diphosphatase: mazG.
- Nicotinamide D-ribonucleotide <=> NAD+. ATP + Nicotinamide D-ribonucleotide <=> Diphosphate + NAD+ (R00137, EC 2.7.7.18). Catalysed by nicotinate-nucleotide adenylyltransferase: P3M64_04935.
- NAD+ => NADP+. ATP + NAD+ <=> ADP + NADP+ (R00104, EC 2.7.1.23). Catalysed by NAD+ kinase: P3M64_04275.
- NAD+ <=> NADP+. NADPH + NAD+ + H+ <=> NADP+ + NADH + H+ (R13176, EC 7.1.1.1). Catalysed by proton-translocating NAD(P)+ transhydrogenase subunit alpha: P3M64_05775, P3M64_05780; proton-translocating NAD(P)+ transhydrogenase subunit beta: P3M64_05770.
- Nicotinamide D-ribonucleotide => Nicotinate D-ribonucleotide. Nicotinamide D-ribonucleotide + H2O <=> Nicotinate D-ribonucleotide + Ammonia (R02322, EC 3.5.1.42). Catalysed by nicotinamide-nucleotide amidase: P3M64_02970.
- Nicotinamide D-ribonucleotide => Nicotinamide-beta-riboside. Nicotinamide D-ribonucleotide + H2O <=> Nicotinamide-beta-riboside + Orthophosphate (R02323, EC 3.1.3.5). Catalysed by 5'/3'-nucleotidase: surE.
- Nicotinamide-beta-riboside <=> Nicotinamide. Nicotinamide-beta-riboside + Orthophosphate <=> Nicotinamide + alpha-D-Ribose 1-phosphate (R02294, EC 2.4.2.1). Catalysed by purine-nucleoside phosphorylase: P3M64_04125.

Modules complete in this genome
- NAD biosynthesis, aspartate => quinolinate => NAD (M00115)
